Pathway: Base excision repair - Megasphaera stantonii
KEGG pathway meg03410
Organism: Megasphaera stantonii (Prokaryotes > Bacteria > other Bacillota > Megasphaera)
The steps and any description are KEGG's general ones. This genome's genes are matched to them by orthology.
Class: Genetic Information Processing > Replication and repair

Base excision repair (BER) is the predominant DNA damage repair pathway for the processing of small base lesions, derived from oxidation and alkylation damages. BER is normally defined as DNA repair initiated by lesion-specific DNA glycosylases and completed by either of the two sub-pathways: short-patch BER where only one nucleotide is replaced and long-patch BER where 2-13 nucleotides are replaced. Each sub-pathway of BER relies on the formation of protein complexes that assemble at the site of the DNA lesion and facilitate repair in a coordinated fashion. This process of complex formation appears to provide an increase in specificity and efficiency to the BER pathway, thereby facilitating the maintenance of genome integrity by preventing the accumulation of highly toxic repair intermediates.

## Genes
* nth (DKB62_10870): endonuclease III [K10773; EC 3.2.2.-, 4.2.99.18]
* mutY (DKB62_11815): A/G-specific adenine glycosylase [K03575; EC 3.2.2.31]
* DKB62_06445: DNA-3-methyladenine glycosylase [K03652; EC 3.2.2.21]
* DKB62_10765: bifunctional DNA-formamidopyrimidine glycosylase/DNA-(apurinic or apyrimidinic site) lyase [K10563; EC 3.2.2.23, 4.2.99.18]
* DKB62_09245: DNA-3-methyladenine glycosylase I [K01246; EC 3.2.2.20]
* DKB62_04005: uracil-DNA glycosylase [K21929; EC 3.2.2.27]
* xth (DKB62_01845): exodeoxyribonuclease III [K01142; EC 3.1.11.2]
* DKB62_03165: deoxyribonuclease IV [K01151; EC 3.1.21.2]
* recJ (DKB62_02640): single-stranded-DNA-specific exonuclease RecJ [K07462; EC 3.1.-.-]
* DKB62_00900: NAD-dependent DNA ligase LigA [K01972; EC 6.5.1.2]
